Biotin biosynthesis in Sphingomonas glacialis

Class: Cofactor biosynthesis. Proteins placed by automatic annotation (unreviewed entries).

Sub-pathway: 7,8-diaminononanoate from 8-amino-7-oxononanoate (SAM route)
Step 1 of 1: adenosylmethionine--8-amino-7-oxononanoate transaminase (EC 2.6.1.62). Genes: bioA (EAH76_17745, A0A502FKM5)
  (8S)-8-amino-7-oxononanoate + S-adenosyl-L-methionine = S-adenosyl-4-methylsulfanyl-2-oxobutanoate + (7R,8S)-7,8-diammoniononanoate [RHEA:16861]

Sub-pathway: biotin from 7,8-diaminononanoate
Step 1 of 2: dethiobiotin synthase (EC 6.3.3.3). Genes: bioD (EAH76_17740, A0A502FJU1)
  (7R,8S)-7,8-diammoniononanoate + CO2 + ATP = (4R,5S)-dethiobiotin + ADP + phosphate + 3 H(+) [RHEA:15805]
  (7R,8S)-8-amino-7-(carboxyamino)nonanoate + ATP = (4R,5S)-dethiobiotin + ADP + phosphate + H(+) [RHEA:63684]
Step 2 of 2: biotin synthase (EC 2.8.1.6). Genes: bioB (EAH76_00455, A0A502G484)
  (4R,5S)-dethiobiotin + (sulfur carrier)-SH + 2 reduced [2Fe-2S]-[ferredoxin] + 2 S-adenosyl-L-methionine = (sulfur carrier)-H + biotin + 2 5'-deoxyadenosine + 2 L-methionine + 2 oxidized [2Fe-2S]-[ferredoxin] [RHEA:22060]
